chitin degradation II (Vibrio)

Organism: Brassica oleracea var. capitata
Source: Boleracea_capitataCyc enzyme list, placed on PMN pathways by enzyme name (computationally predicted pathway/genome database)

Identifier: PWY-6902
Pathway class: Chitin Degradation; Glycan Pathways
Evidence in the reference record: computational

Summary (from the reference record of this pathway):
General Background Chitin is the second most abundant biologically produced polymer (cellulose is the most abundant). Chitin is found in the cell walls of fungi, yeast and green algae, as well as the exoskeletons of crustaceans (including planktonic types) and insects. In the marine environment chitin is an abundant polysaccharide that is a source of carbon and nitrogen for marine organisms. Its degradation by several genera of marine chitinolytic bacteria is part of the cycling of nutrients in ocean water. In addition to ocean water, chitinase genes have been identified in bacteria from freshwater and saline lakes, estuaries, and soil. Within bacteria, the ability to degrade chitin appears to be limited to the Proteobacteria, Bacteroidetes, Actinobacteria and Firmicutes (in [PMID 17933912] and reviewed in [PMID 21607543]). Some bacterial species have been shown to contain multiple chitinase genes to efficiently utilize different forms of chitin and some of its by-products [PMID 16535505]. Chitin degradation is also important in the terrestrial environment where it is degraded by chitinolytic enzymes in plants, fungi, insects and mammals, as well as other bacteria. The pathway shown here is the beginning of the chitin catabolic pathway as studied in the family Vibrionaceae (the later part of the pathway is described in chitin derivatives degradation. However, since the enzymes EC 3.2.1.14, chitinase and EC 3.2.1.52, β-N-acetylhexosaminidase are also found in many other organisms, this segment of the pathway is potentially present in a wide taxonomic range. About This Pathway The chitin catabolic pathway has been studied in species of the genus Vibrio [PMID 1761533, 11850417, 17933912, 19553519]. The proposed pathway shown here for Vibrio cholerae and Vibrio furnissii involves a core set of genes that appear to be conserved in members of the family Vibrionaceae. The predicted gene functions are based on a combination of biochemical evidence in Vibrio species, microarray expression data, experimental evidence, and bioinformatic predictions [PMID 17933912]. Overall, chitin utilization is a highly complex process that has been divided into several stages (sensing, attachment, extracellular degradation, uptake and catabolism) and involves many genes [PMID 14699052, 14983042]. The overall pathway spans the extracellular space, periplasm, and cytosol. This pathway shows reactions that can occur in the extracellular space and periplasm, as proposed and summarized in [PMID 17933912]. The cytosolic reactions are shown in pathway chitin derivatives degradation as indicated by the pathway link. Several extracellular chitinases break down the chitin polymer into chitodextrins greater than two residues in length (N-acetyl-D-glucosamine oligosaccharides, GlcNAcn) [PMID 9791107, 14983042, 16535505]. These oligosaccharides are transported into the periplasm via a specific outer membrane known as chitoporin [PMID 10913115]. Any GlcNAc monomers (N-acetyl-D-glucosamine) or GlcNAc dimers (N,N'-diacetylchitobiose) are believed to enter via nonspecific outer membrane porins (not shown) [PMID 17933912]. In the periplasm, chitodextrinases [PMID 8969204] and β-N-acetylglucosaminidases [PMID 8969205] degrade the GlcNAc oligosaccharides to monomers and dimers. The dimer (N,N'-diacetylchitobiose) is transported across the inner membrane into the cytosol by an ABC-type transporter (as shown in pathway chitin derivatives degradation) [PMID 14699052, 8969203, 17933912]. The monomer (N-acetyl-D-glucosamine) can be transported across the inner membrane into the cytosol with concomitant phosphorylation to N-acetyl-D-glucosamine 6-phosphate by a PTSGlcNAc transporter (as shown in pathway chitin derivatives degradation) [PMID 8969209, 14699052, 17933912]. The Vibrio furnissii GlcNAc/Glc PTS permease has been partially characterized [PMID 8969209]. Although not shown in this pathway, it has been suggested that because some forms of natural chitin can contain deacetylated residues (see chitin deacetylase and [PMID 16878976]) partially deacetylated chitooligosaccharides might also be found in the periplasm ([PMID 17933912]). For example, the disaccharide GlcNAc-GlcN (N-acetyl-β-D-glucosaminyl-(1→4)-D-glucosamine) was proposed to be catabolized in the periplasm by a deacetylase (VC1280) [PMID 17933912]. However, the VC1280 enzyme (see chitin oligosaccharide deacetylase) was shown by [PMID 17884842] to be secreted into the extracellular medium. It was specific for the penultimate GlcNAc moiety at the nonreducing end of chitooligosaccharides, but its action on substrate GlcNAc-GlcN was not experimentally tested. If the proposed product (GlcN)2 (chitobiose) is present in the periplasm, it could undergo PTS transport into the cytosol with concomitant phosphorylation [PMID 14983042, 17933912] as shown in pathway chitin derivatives degradation. Some other Vibrio species such as Vibrio parahaemolyticus and Vibrio alginolyticus, contain a gene that encodes an extracellular chitin disaccharide deacetylase, EC 3.5.1.105 (see chitin oligosaccharide deacetylase and chitin disaccharide deacetylase for these organisms, respectively). These enzymes hydrolyze the acetamide bond at the reducing end residue of N,N'-diacetylchitobiose (the major hydrolysis product of extracellular chitinase) to produce extracellular GlcNAc-GlcN (N-acetyl-β-D-glucosaminyl-(1→4)-D-glucosamine). This latter compound has been shown in Vibrio parahaemolyticus to be a specific inducer of chitinolytic enzyme synthesis and also a chemotactic attractant in these organisms [PMID 19553519, 21575022]. Carnivorous Plants A few plants have specialized their physiology to consume and digest insects as a source of nutrients [PMID 20009546]. Several species of carnivorous plants are known, including Nepenthes, popularly known as the pitcher plant. These plants produce pitchers, specialized morphological adaptations geared to trap, retain and digest insects [PMID 21135573]. The pitchers contain a highly acidic fluid rich in digestive enzymes. Studies have shown that when a prey is trapped the pH in the pitcher fluid drops due to the activity of proton pumps [PMID 11525511]. Several enzymes have been reported in the pitcher fluid, including β-D-xylosidase, β-1,3-glucanase and chitinases. The chitinases are essential for the degradation of the hard chitin exteriors of the insect prey [PMID 18183948].

Steps:
1. chitin + H2O => 2 chitodextrin (EC 3.2.1.14; 3.2.1.14-RXN)
   enzyme: endochitinase, encoded by Bol025197, Bol021627, Bol030015, Bol021626, Bol030014, Bol030012, Bol004604, Bol029470, Bol035467, Bol029846, Bol035470, Bol039802, Bol029467, Bol029469, Bol035464, Bol011420, Bol036215, Bol010293, Bol040748, Bol022457, Bol007323, Bol007321
2. a chitodextrin [out] => a chitodextrin [in] (TRANS-RXN-323)
   no enzyme is linked to this step in the database
3. a chitodextrin + n H2O => n N,N'-diacetylchitobiose + N,N',N''-triacetylchitotriose (EC 3.2.1.202; RXN-12623)
   no enzyme is linked to this step in the database
4. N,N',N''-triacetylchitotriose + H2O => N,N'-diacetylchitobiose + N-acetyl-D-glucosamine (EC 3.2.1.52; RXN-12626)
   no enzyme is linked to this step in the database
5. N,N'-diacetylchitobiose + H2O => 2 N-acetyl-D-glucosamine (EC 3.2.1.52; RXN-12625)
   no enzyme is linked to this step in the database
   follows step 3

Genes (22): Bol025197, Bol021627, Bol030015, Bol021626, Bol030014, Bol030012, Bol004604, Bol029470, Bol035467, Bol029846, Bol035470, Bol039802, Bol029467, Bol029469, Bol035464, Bol011420, Bol036215, Bol010293, Bol040748, Bol022457, Bol007323, Bol007321
